Pyridoxal 5'-phosphate biosynthesis

Organism: Saccharum spontaneum
Source: Plant Reactome R-SSP-1119594; GO: pyridoxal 5'-phosphate biosynthetic process (GO:0042823)

Inferred computationally, by protein orthology, from the curated rice pathway; names of forms and residue numbers follow that pathway's proteins.

Part of: Cofactor biosyntheses

Steps (the source gives no order):

1. 1-deoxy-D-xylulose-5-phosphate synthase
Equation: D-glyceraldehyde-3-phosphate + PYR => 1-deoxy-D-xylulose 5-phosphate + CO2
Takes place in: cytosol
Enzyme or catalyst: 1-deoxy-D-xylulose-5-phosphate synthase, 1-deoxy-D-xylulose-5-phosphate synthase activity (EC 2.2.1.7)
Where:
  D-glyceraldehyde-3-phosphate = glyceraldehyde 3-phosphate
  PYR = pyruvate
  1-deoxy-D-xylulose-5-phosphate synthase = any of Homologues of transketolase (LOC_OS07G09190.1), Sspon.08G0015440-1A
  Homologues of transketolase (LOC_OS07G09190.1) = any of Sspon.02G0023070-2B, Sspon.02G0023070-1A
Leads on, in another pathway, to: 2-C-methyl-D-erythritol-4-phosphate+NADP+->1-deoxy-D-xylulose 5-phosphate+NADPH (in Methylerythritol phosphate pathway)

2. pyridoxal 5'-phosphate synthase
Equation: PDXP + O2 => H2O2 + PXLP
Takes place in: cytosol
Enzyme or catalyst: pyridoxal 5'-phosphate synthase, pyridoxamine phosphate oxidase activity (EC 1.4.3.5)
Where:
  PDXP = pyridoxine 5'-phosphate
  PXLP = pyridoxal 5'-phosphate(2-)
  pyridoxal 5'-phosphate synthase = any of Homologues of pyridoxamine 5'-phosphate oxidase family protein (LOC_OS03G02450.1), Sspon.04G0018360-1P, Homologues of pyridoxamine 5'-phosphate oxidase family protein (LOC_OS10G23120.1)
  Homologues of pyridoxamine 5'-phosphate oxidase family protein (LOC_OS03G02450.1) = any of Sspon.01G0000900-1A, Sspon.01G0000900-2B, Sspon.01G0000900-3D
  Homologues of pyridoxamine 5'-phosphate oxidase family protein (LOC_OS10G23120.1) = any of Sspon.01G0017070-2D, Sspon.01G0017070-1A

Genes (9): Sspon.01G0000900-1A, Sspon.01G0000900-2B, Sspon.01G0000900-3D, Sspon.01G0017070-1A, Sspon.01G0017070-2D, Sspon.02G0023070-1A, Sspon.02G0023070-2B, Sspon.04G0018360-1P, Sspon.08G0015440-1A